# Amino acid metabolism > biosynthesis > shikimate family > shikimate pathway > 5-enolpyruvyl-shikimate 3-phosphate (EPSP) synthase

Organism: Spirodela polyrhiza
Source: MapMan bin assignment (PLAZA 5.0)

Genes assigned to this bin (1):
- Spipo1G0088900

Identifier: 4.1.5.1.5
Parent bin: Amino acid metabolism > biosynthesis > shikimate family > shikimate pathway
